PpGpp biosynthesis in Corynebacterium lactis RW2-5

Class: Purine metabolism. Proteins placed by automatic annotation (unreviewed entries).

Sub-pathway: ppGpp from GTP
Step 1 of 2: GTP diphosphokinase (EC 2.7.6.5). Genes: CLAC_05920 (A0A0K2H0V0)
  GTP + ATP = guanosine 3'-diphosphate 5'-triphosphate + AMP [RHEA:22088]
